# Malonyl-CoA decarboxylase, mitochondrial (MaLonyl CoA Decarboxylase, mlcd-1, UniProt Q20048)

Organism: Caenorhabditis elegans

## Reactions catalysed
Malonyl-CoA => Acetyl-CoA + Carbon dioxide